Organism: Eucalyptus grandis
Source: MapMan bin assignment (PLAZA 5.0)

Component SecA2 (1):
Eucgr.F03833

Component SecY2 (1):
- LOC104426668 (preprotein translocase subunit SCY2, chloroplastic)

Component SecE2 (1):
LOC104453154

MapMan bin: Protein translocation > chloroplast > inner envelope Sec2 post-import insertion system
Identifier: 23.1.4
Parent bin: Protein translocation > chloroplast
Child terms with annotated genes: Protein translocation > chloroplast > inner envelope Sec2 post-import insertion system > component SecA2 (1); Protein translocation > chloroplast > inner envelope Sec2 post-import insertion system > component SecY2 (1); Protein translocation > chloroplast > inner envelope Sec2 post-import insertion system > component SecE2 (1)
